Carbohydrate-active enzymes of one genome, by CAZy family (locus or protein name [GenBank protein]).
Glycoside Hydrolases (GH) in 14 proteins; GlycosylTransferases (GT) in 21 proteins; Carbohydrate Esterases (CE) in 2 proteins; Carbohydrate-Binding Modules (CBM) in 5 proteins

GH1 (1): FRG19_03435 (LacG) [QOX60199.1]
GH13 (1): FRG19_06420 [QOX60715.1]
GH25 (1): FRG19_11550 [QOX61673.1]
GH32 (1): FRG19_04200 [QOX60333.1]
GH73 (4): FRG19_05195 [QOX60477.1]; FRG19_00840 [QOX59713.1]; FRG19_02945 [QOX60101.1]; FRG19_08640 [QOX61141.1]
GH170 (1): FRG19_02900 [QOX60092.1]
GHnc (4): FRG19_01455 [QOX59824.1]; FRG19_02330 (fragment) [QOX59986.1]; FRG19_01450 [QOX59823.1]; FRG19_03930 [QOX60285.1]
GT2 (6): FRG19_09890 [QOX61374.1]; FRG19_00620 (PgaC) [QOX59671.1]; FRG19_01900 [QOX59908.1]; FRG19_02600 [QOX60038.1]; FRG19_01485 [QOX59830.1]; FRG19_10200 [QOX61434.1]
GT4 (5): FRG19_06625 (BshA) [QOX60755.1]; FRG19_02620 [QOX60042.1]; FRG19_11215 [QOX61609.1]; FRG19_00720 (GtfA) [QOX59690.1]; FRG19_10610 [QOX61512.1]
GT8 (1): FRG19_00725 (GtfB) [QOX59691.1]
GT26 (1): FRG19_10230 [QOX61440.1]
GT28 (2): FRG19_06795 [QOX60787.1]; FRG19_08800 [QOX61167.1]
GT51 (3): FRG19_06665 [QOX60763.1]; FRG19_05390 [QOX60514.1]; FRG19_04685 [QOX60418.1]
GT119 (2): FRG19_03985 [QOX60296.1]; FRG19_08325 [QOX61079.1]
GTnc (1): FRG19_01510 [QOX59835.1]
CE4 (1): FRG19_00610 (IcaB) [QOX59669.1]
CE9 (1): FRG19_09905 (NagA) [QOX61377.1]
CBM50 (2): FRG19_06525 (EbpS) [QOX60735.1]; FRG19_09645 [QOX61327.1]
CBM50+CBM50 (1): FRG19_10085 [QOX61412.1]
CBM50+CBM50+CBM50 (1): FRG19_11220 [QOX61610.1]
CBM50+GH19 (1): FRG19_01460 [QOX59825.1]

This is Staphylococcus capitis BN2.